Pathway: Lysine degradation - Akkermansia biwaensis
KEGG pathway abiw00310
Organism: Akkermansia biwaensis (Prokaryotes > Bacteria > Verrucomicrobiota > Akkermansia)
Projected from a reference pathway through KEGG orthologs, so not all of it need apply to this organism.
Class: Metabolism > Amino acid metabolism

Reactions:
- [Dihydrolipoyllysine-residue succinyltransferase] S-glutaryldihydrolipoyllysine => Glutaryl-CoA. Glutaryl-CoA + Enzyme N6-(dihydrolipoyl)lysine <=> CoA + [Dihydrolipoyllysine-residue succinyltransferase] S-glutaryldihydrolipoyllysine (R02571, EC 2.3.1.61). Catalysed by 2-oxoglutarate dehydrogenase E2 component (dihydrolipoamide succinyltransferase): sucB (Abiwalacus_20590).
- Enzyme N6-(dihydrolipoyl)lysine => Enzyme N6-(lipoyl)lysine. Enzyme N6-(dihydrolipoyl)lysine + NAD+ <=> Enzyme N6-(lipoyl)lysine + NADH + H+ (R07618, EC 1.8.1.4). Catalysed by dihydrolipoyl dehydrogenase: lpdA2 (Abiwalacus_00450).
